L-homocysteine biosynthesis in Geodermatophilus tzadiensis

Class: Amino-acid biosynthesis. Proteins placed by automatic annotation (unreviewed entries).

Sub-pathway: L-homocysteine from S-adenosyl-L-homocysteine
Step 1 of 1: adenosylhomocysteinase (EC 3.13.2.1). Genes: ahcY (LY71_101218, A0A2T0U1Q5)
  S-adenosyl-L-homocysteine + H2O = L-homocysteine + adenosine [RHEA:21708]
